Pathway: Amino sugar and nucleotide sugar metabolism - Ureaplasma parvum serovar 3 ATCC 700970
KEGG pathway uur00520
Organism: Ureaplasma parvum serovar 3 ATCC 700970 (Prokaryotes > Bacteria > Mycoplasmatota > Ureaplasma)
Genes are placed on KEGG's reference pathway by orthology. The organism may not use every step.
Class: Metabolism > Glycan biosynthesis and metabolism

## Reactions
  D-Mannose 6-phosphate <=> D-Mannose 1-phosphate (R01818, EC 5.4.2.8). Catalysed by phosphomannomutase: cpsG (UU530).
